One subsystem of AGORA2 Enterobacter asburiae LF7a, a genome-scale metabolic model of Enterobacter asburiae LF7a, version 2.01: 8 reactions and 6 genes.

1. 2-Inosose dehydratase, EC 4.2.1.44
   2-Inosose -> D-2,3-Diketo 4-deoxy-epi-inositol + H2O  (cytosol)
   Genes: g.27062.CDS.3524

2. D-2,3-Diketo 4-deoxy-epi-inositol dehydratase, EC 3.7.1
   D-2,3-Diketo 4-deoxy-epi-inositol + H2O -> 2-deoxy-5-keto-D-gluconic acid + H+  (cytosol)
   Genes: g.27062.CDS.3212

3. 5-deoxy-glucuronate isomerase (EC 5.3.1.-), EC 5.3.1.30
   5-Deoxy glucuronic acid <-> 2-deoxy-5-keto-D-gluconic acid  (cytosol)
   Genes: g.27062.CDS.3679

4. 2-Deoxy-5-Keto-D-gluconate kinase, EC 2.7.1.92
   ATP + 2-deoxy-5-keto-D-gluconic acid -> ADP + 6-phosphonato-5-dehydro-2-deoxy-D-gluconate(3-) + H+  (cytosol)
   Genes: g.27062.CDS.3047 and g.27062.CDS.3679

5. D-2,3-Dikety 4-deoxy-epi-inisitol dehydratase, EC 3.7.1.22
   D-2,3-Diketo 4-deoxy-epi-inositol + H2O -> 5-Deoxy glucuronic acid + H+  (cytosol)
   Genes: g.27062.CDS.3212

6. Myo-Inositol 1-Phosphatase, EC 3.1.3.25
   H2O + 1D-myo-inositol 1-phosphate(2-) -> myo-inositol + phosphate  (cytosol)
   Genes: g.27062.CDS.1433 or g.27062.CDS.3812

7. Myo-Inositol 3-Phosphatase, EC 3.1.3.25
   H2O + 1D-myo-inositol 3-phosphate(2-) -> myo-inositol + phosphate  (cytosol)
   Genes: g.27062.CDS.3812 or g.27062.CDS.1433

8. Myo-Inositol 4-Phosphatase, EC 3.1.3.25
   H2O + 1D-myo-inositol 4-phosphate(2-) -> myo-inositol + phosphate  (cytosol)
   Genes: g.27062.CDS.3812 or g.27062.CDS.1433

Subsystem: Inositol phosphate metabolism